Organism: Thermobacillus composti KWC4. Proteins placed by automatic annotation (unreviewed entries).

Sub-pathway: FAD from FMN
Step 1 of 1: FAD synthase (EC 2.7.7.2); riboflavin kinase (EC 2.7.1.26). Genes: Theco_2053 (L0EG90)
  FMN + ATP + H(+) = FAD + diphosphate [RHEA:17237]
  riboflavin + ATP = FMN + ADP + H(+) [RHEA:14357]

Pathway: FAD biosynthesis (cofactor biosynthesis) in Thermobacillus composti KWC4.
